EMBL GEMs Mucilaginibacter pineti 47C3B: Anaplerotic Reactions
Organism: Mucilaginibacter pineti 47C3B
5 reactions and 8 genes.
The model file names no subsystems; reactions are grouped by the subsystem or pathway that their identifiers have in BiGG, VMH, KEGG or MetaCyc, so a group may be only a fragment of its pathway.

- L-Malate + NADP+ → CO2 + NADPH + Pyruvate in the cytosol. Malic enzyme (NADP) (EC 1.1.1.40), encoded by WP_091154644.1.
- H2O + Diphosphate → H+ + 2 Phosphate in the cytosol. Inorganic diphosphatase (EC 3.6.1.1), encoded by WP_091146035.1 or WP_091147681.1 or WP_091148245.1 or WP_091149989.1 or WP_091152388.1.
- H2O + Inorganic triphosphate → H+ + Phosphate + Diphosphate in the cytosol. Inorganic triphosphatase (EC 3.6.1.25), encoded by WP_091147681.1 or WP_091149989.1.
- CO2 + H2O + Phosphoenolpyruvate → H+ + Oxaloacetate + Phosphate in the cytosol. Phosphoenolpyruvate carboxylase (EC 4.1.1.31), encoded by WP_091147146.1.
- ATP + Oxaloacetate → ADP + CO2 + Phosphoenolpyruvate in the cytosol. Phosphoenolpyruvate carboxykinase (EC 4.1.1.49), encoded by WP_091144215.1.